Alanine, aspartate and glutamate metabolism - Mycobacterium paraintracellulare
KEGG pathway mir00250
Organism: Mycobacterium paraintracellulare (Prokaryotes > Bacteria > Actinomycetota > Mycobacterium)
The steps and any description are KEGG's general ones. This genome's genes are matched to them by orthology.
Class: Metabolism > Amino acid metabolism

## GABA (gamma-Aminobutyrate) shunt (module M00027, complete in this genome)
(1) L-Glutamate => 4-Aminobutanoate. L-Glutamate <=> 4-Aminobutanoate + CO2 (R00261, EC 4.1.1.15). Catalysed by glutamate decarboxylase: OCQ_43730.
(2) 4-Aminobutanoate <=> Succinate semialdehyde. 4-Aminobutanoate + 2-Oxoglutarate <=> Succinate semialdehyde + L-Glutamate (R01648, EC 2.6.1.19). Catalysed by 4-aminobutyrate aminotransferase / (S)-3-amino-2-methylpropionate transaminase / 5-aminovalerate transaminase: OCQ_34180.
(3) Succinate semialdehyde => Succinate. Succinate semialdehyde + NAD+ + H2O <=> Succinate + NADH + H+ (R00713, EC 1.2.1.16). Catalysed by succinate-semialdehyde dehydrogenase / glutarate-semialdehyde dehydrogenase: OCQ_27600, OCQ_49500. Alternatively: Succinate semialdehyde + NADP+ + H2O <=> Succinate + NADPH + H+ (R00714, EC 1.2.1.16, 1.2.1.79). Catalysed by succinate-semialdehyde dehydrogenase / glutarate-semialdehyde dehydrogenase: OCQ_27600, OCQ_49500.

## Further reactions
L-Glutamate <=> Ammonia + 2-Oxoglutarate. L-Glutamate + NAD+ + H2O <=> 2-Oxoglutarate + Ammonia + NADH + H+ (R00243, EC 1.4.1.2). Catalysed by glutamate dehydrogenase: OCQ_15210.
L-Glutamate <=> Ammonia + 2-Oxoglutarate. L-Glutamate + NADP+ + H2O <=> 2-Oxoglutarate + Ammonia + NADPH + H+ (R00248, EC 1.4.1.13). Catalysed by glutamate synthase (NADPH) large chain: OCQ_01700; glutamate synthase (NADPH) small chain: OCQ_01710.
L-Glutamine + 2-Oxoglutarate => L-Glutamate. 2 L-Glutamate + NADP+ <=> L-Glutamine + 2-Oxoglutarate + NADPH + H+ (R00114, EC 1.4.1.13). Catalysed by glutamate synthase (NADPH) large chain: OCQ_01700; glutamate synthase (NADPH) small chain: OCQ_01710.
L-Glutamate => L-Glutamine. ATP + L-Glutamate + Ammonia <=> ADP + Orthophosphate + L-Glutamine (R00253, EC 6.3.1.2). Catalysed by glutamine synthetase: OCQ_21220, OCQ_21280, OCQ_25150, OCQ_36680.
L-Glutamine => Ammonia + L-Glutamate. L-Glutamine + H2O <=> L-Glutamate + Ammonia (R00256, EC 3.5.1.2, 6.3.5.5). Catalysed by carbamoyl-phosphate synthase large subunit: OCQ_33480; carbamoyl-phosphate synthase small subunit: OCQ_33490; phosphoribosylformylglycinamidine synthase subunit PurQ / glutaminase: OCQ_06440.
L-Glutamine => Carbamoyl phosphate. 2 ATP + L-Glutamine + HCO3- + H2O <=> 2 ADP + Orthophosphate + L-Glutamate + Carbamoyl phosphate (R00575, EC 6.3.5.5). Catalysed by carbamoyl-phosphate synthase large subunit: OCQ_33480; carbamoyl-phosphate synthase small subunit: OCQ_33490.
L-Glutamine => D-Glucosamine 6-phosphate. L-Glutamine + D-Fructose 6-phosphate <=> L-Glutamate + D-Glucosamine 6-phosphate (R00768, EC 2.6.1.16). Catalysed by glutamine---fructose-6-phosphate transaminase (isomerizing): OCQ_43770.
L-Glutamine => 5-Phosphoribosylamine. 5-Phosphoribosylamine + Diphosphate + L-Glutamate <=> L-Glutamine + 5-Phospho-alpha-D-ribose 1-diphosphate + H2O (R01072, EC 2.4.2.14). Catalysed by amidophosphoribosyltransferase: OCQ_06690.
(S)-1-Pyrroline-5-carboxylate <=> L-Glutamate. (S)-1-Pyrroline-5-carboxylate + NAD+ + 2 H2O <=> L-Glutamate + NADH + H+ (R00707, EC 1.2.1.88). Catalysed by 1-pyrroline-5-carboxylate dehydrogenase: OCQ_12410.
(S)-1-Pyrroline-5-carboxylate <=> L-Glutamate. (S)-1-Pyrroline-5-carboxylate + NADP+ + 2 H2O <=> L-Glutamate + NADPH + H+ (R00708, EC 1.2.1.88). Catalysed by 1-pyrroline-5-carboxylate dehydrogenase: OCQ_12410.
L-Alanine <=> Pyruvate. L-Alanine + 2-Oxoglutarate <=> Pyruvate + L-Glutamate (R00258, EC 2.6.1.2). Catalysed by alanine-synthesizing transaminase: OCQ_48250.
Pyruvate => L-Alanine. L-Alanine + NAD+ + H2O <=> Pyruvate + Ammonia + NADH + H+ (R00396, EC 1.4.1.1). Catalysed by alanine dehydrogenase: OCQ_36200.
L-Aspartate => Oxaloacetate. L-Aspartate + H2O + Oxygen <=> Oxaloacetate + Ammonia + Hydrogen peroxide (R00357, EC 1.4.3.16). Catalysed by L-aspartate oxidase: OCQ_30990.
L-Asparagine => L-Aspartate. L-Asparagine + H2O <=> L-Aspartate + Ammonia (R00485, EC 3.5.1.1). Catalysed by L-asparaginase: OCQ_31440.
L-Aspartate <=> L-Asparagine. ATP + L-Aspartate + L-Glutamine + H2O <=> AMP + Diphosphate + L-Asparagine + L-Glutamate (R00578, EC 6.3.5.4). Catalysed by asparagine synthase (glutamine-hydrolysing): OCQ_21500, OCQ_27500.
L-Aspartate => N6-(1,2-Dicarboxyethyl)-AMP. GTP + IMP + L-Aspartate <=> GDP + Orthophosphate + N6-(1,2-Dicarboxyethyl)-AMP (R01135, EC 6.3.4.4). Catalysed by adenylosuccinate synthase: OCQ_47900.
N6-(1,2-Dicarboxyethyl)-AMP => Fumarate. N6-(1,2-Dicarboxyethyl)-AMP <=> Fumarate + AMP (R01083, EC 4.3.2.2). Catalysed by adenylosuccinate lyase: OCQ_06310.
L-Aspartate => N-Carbamoyl-L-aspartate. Carbamoyl phosphate + L-Aspartate <=> Orthophosphate + N-Carbamoyl-L-aspartate (R01397, EC 2.1.3.2). Catalysed by aspartate carbamoyltransferase catalytic subunit: OCQ_33520.
L-Aspartate => N-(L-Arginino)succinate. ATP + L-Citrulline + L-Aspartate <=> AMP + Diphosphate + N-(L-Arginino)succinate (R01954, EC 6.3.4.5). Catalysed by argininosuccinate synthase: OCQ_30150.
N-(L-Arginino)succinate => Fumarate. N-(L-Arginino)succinate <=> Fumarate + L-Arginine (R01086, EC 4.3.2.1). Catalysed by argininosuccinate lyase: OCQ_30140.

## Compounds on the reference map, across all species
Ammonia; Pyruvate; L-Glutamate; 2-Oxoglutarate; Oxaloacetate; L-Alanine; Succinate; L-Aspartate; L-Glutamine; Fumarate; L-Asparagine; Citrate; Carbamoyl phosphate; Succinate semialdehyde; 4-Aminobutanoate; D-Glucosamine 6-phosphate; D-Aspartate; N-Carbamoyl-L-aspartate; 2-Oxoglutaramate; N-Acetyl-L-aspartate; 2-Oxosuccinamate; 5-Phosphoribosylamine; N-(L-Arginino)succinate; N6-(1,2-Dicarboxyethyl)-AMP; (S)-1-Pyrroline-5-carboxylate; N-Acetylaspartylglutamate; beta-Citryl-L-glutamate; N-Acetylaspartylglutamylglutamate

## Modules complete in this genome
GABA (gamma-Aminobutyrate) shunt (M00027)

## Related pathways
Glycolysis / Gluconeogenesis; Citrate cycle (TCA cycle); Arginine biosynthesis; Purine metabolism; Pyrimidine metabolism; Glycine, serine and threonine metabolism; Monobactam biosynthesis; Lysine biosynthesis; Arginine and proline metabolism; Histidine metabolism; beta-Alanine metabolism; Cyanoamino acid metabolism; D-Amino acid metabolism; Glutathione metabolism; Amino sugar and nucleotide sugar metabolism; Pyruvate metabolism; Glyoxylate and dicarboxylate metabolism; Butanoate metabolism; C5-Branched dibasic acid metabolism; Nicotinate and nicotinamide metabolism; Pantothenate and CoA biosynthesis; Porphyrin metabolism; Nitrogen metabolism
